Transport, extracellular in Hyphomonas beringensis 25B14 1
Subsystem of EMBL GEMs Hyphomonas beringensis 25B14 1, a genome-scale metabolic model of Hyphomonas beringensis 25B14 1. It holds 28 reactions and 22 genes.
The model file names no subsystems; reactions are grouped by the subsystem or pathway that their identifiers have in BiGG, VMH, KEGG or MetaCyc, so a group may be only a fragment of its pathway.

reaction | equation | compartment | EC | gene rule | PMID
ACALDt: Acetaldehyde reversible transport | Acetaldehyde [extracellular space] ⇌ Acetaldehyde [cytosol] | several | - | none (spontaneous) | -
ALAt2r: L alanine reversible transport via proton symport | L-Alanine [extracellular space] + H+ [extracellular space] ⇌ L-Alanine [cytosol] + H+ [cytosol] | several | - | WP_034790087.1 or WP_051601126.1 | -
ALAt4: Alanine-Sodium symporter | L-Alanine [extracellular space] + Sodium [extracellular space] → L-Alanine [cytosol] + Sodium [cytosol] | several | - | WP_034790087.1 | -
ARGt2r: L arganine reversible transport via proton symport | L-Arginine [extracellular space] + H+ [extracellular space] → L-Arginine [cytosol] + H+ [cytosol] | several | - | WP_034790132.1 | -
BZt: Benzoate transport (diffusion) | Benzoate [extracellular space] ⇌ Benzoate [cytosol] | several | - | none (spontaneous) | -
CHLt2: Choline transport via proton symport | Choline [extracellular space] + H+ [extracellular space] ⇌ Choline [cytosol] + H+ [cytosol] | several | - | WP_051600984.1 or WP_081811406.1 | -
CO2t: CO2 transporter via diffusion | CO2 [extracellular space] ⇌ CO2 [cytosol] | several | - | none (spontaneous) | -
DADNt2: Deoxyadenosine transport in via proton symport | Deoxyadenosine [extracellular space] + H+ [extracellular space] → Deoxyadenosine [cytosol] + H+ [cytosol] | several | - | WP_034795084.1 | -
DCYTt2: Deoxycytidine transport in via proton symport | Deoxycytidine [extracellular space] + H+ [extracellular space] → Deoxycytidine [cytosol] + H+ [cytosol] | several | - | WP_034795084.1 | -
DURIt2: Deoxyuridine transport in via proton symport | Deoxyuridine [extracellular space] + H+ [extracellular space] → Deoxyuridine [cytosol] + H+ [cytosol] | several | - | WP_034795084.1 | -
GLYALDt: Glyceraldehyde facilitated diffusion | D-Glyceraldehyde [extracellular space] ⇌ D-Glyceraldehyde [cytosol] | several | - | WP_081811436.1 | -
GLYCt: Glycerol transport via channel | Glycerol [cytosol] ⇌ Glycerol [extracellular space] | several | - | WP_081811436.1 | -
GLYt2r: Glycine reversible transport via proton symport | Glycine [extracellular space] + H+ [extracellular space] ⇌ Glycine [cytosol] + H+ [cytosol] | several | - | WP_034790087.1 or WP_051601126.1 | -
H2Ot: H2O transport via diffusion | H2O [extracellular space] ⇌ H2O [cytosol] | several | - | none (spontaneous) | -
H2St | Hydrogen sulfide [extracellular space] ⇌ Hydrogen sulfide [cytosol] | several | - | none (spontaneous) | -
Kt2r: Potassium reversible transport  via proton symport | H+ [extracellular space] + Potassium [extracellular space] → H+ [cytosol] + Potassium [cytosol] | several | - | WP_034792626.1 or WP_034795291.1 or WP_034798774.1 or (WP_034792626.1 and WP_081811219.1) | -
LCTSt: Lactose transport via proton symport | H+ [extracellular space] + Lactose [extracellular space] ⇌ H+ [cytosol] + Lactose [cytosol] | several | - | - | -
NAt3_1: Sodium proton antiporter  HNA is 11 | Sodium [cytosol] + H+ [extracellular space] → H+ [cytosol] + Sodium [extracellular space] | several | - | WP_034798203.1 or WP_034798208.1 or WP_034798422.1 or WP_081811425.1 | -
NH4t: Ammonia reversible transport | Ammonium [extracellular space] ⇌ Ammonium [cytosol] | several | - | WP_034796121.1 (can also be spontaneous) | -
O2t: O2 transport  diffusion | O2 [extracellular space] ⇌ O2 [cytosol] | several | - | none (spontaneous) | -
PIt2r: Phosphate reversible transport via symport | H+ [extracellular space] + Phosphate [extracellular space] ⇌ H+ [cytosol] + Phosphate [cytosol] | several | - | WP_034797102.1 | -
PROt2r: L proline reversible transport via proton symport | H+ [extracellular space] + L-Proline [extracellular space] ⇌ H+ [cytosol] + L-Proline [cytosol] | several | - | WP_034794596.1 or WP_034799413.1 | -
PROt4: Na+/Proline-L symporter | Sodium [extracellular space] + L-Proline [extracellular space] → Sodium [cytosol] + L-Proline [cytosol] | several | - | WP_034794596.1 or WP_034797721.1 | -
SO4t4_2: SO4t4 2 | 2 Sodium [extracellular space] + Sulfate [extracellular space] → 2 Sodium [cytosol] + Sulfate [cytosol] | several | - | WP_034789528.1 | -
SPMDt3: Spermidine transport out via proton antiport | Spermidine [cytosol] + H+ [extracellular space] → H+ [cytosol] + Spermidine [extracellular space] | several | - | WP_034795328.1 | -
UREAt: Urea transport via facilitate diffusion | Urea [extracellular space] ⇌ Urea [cytosol] | several | - | WP_081811436.1 | -
URIt2: Uridine transport in via proton symport | H+ [extracellular space] + Uridine [extracellular space] → H+ [cytosol] + Uridine [cytosol] | several | - | WP_034795084.1 | -
XTSNt2: Xanthosine transport in via proton symport | H+ [extracellular space] + Xanthosine [extracellular space] ⇌ H+ [cytosol] + Xanthosine [cytosol] | several | - | - | -

Genes: WP_034790087.1, WP_051601126.1, WP_034790132.1, WP_051600984.1, WP_081811406.1, WP_034795084.1, WP_081811436.1, WP_034792626.1, WP_034795291.1, WP_034798774.1, WP_081811219.1, WP_034798203.1, WP_034798208.1, WP_034798422.1, WP_081811425.1, WP_034796121.1, WP_034797102.1, WP_034794596.1, WP_034799413.1, WP_034797721.1, WP_034789528.1, WP_034795328.1